Valine, leucine and isoleucine biosynthesis in Parabacteroides acidifaciens
Subsystem of 2290935.3 (emmamglass/ProbioticsAndWomensHealth), a genome-scale metabolic model of Parabacteroides acidifaciens. It holds 17 reactions and 13 genes.
The model file names no subsystems; reactions are grouped by the subsystem or pathway that their identifiers have in BiGG, VMH, KEGG or MetaCyc, so a group may be only a fragment of its pathway.
The model names genes by KEGG entries, such as pdi:BDI_2061. These are probably homologs, not this organism's own genes.

1. (R)-citramalate synthase (rxn31994_c), EC 2.3.1.182
   H2O + Pyruvate + Acetyl-CoA → D-Citramalate + CoA + H+  (cytosol)
   Genes: pdi:BDI_2061

2. (R)-2-Methylmalate Hydro-Lyase (rxn32196_c), EC 4.2.1.35
   D-Citramalate ⇌ H2O + Citraconate  (cytosol)
   Genes: pdi:BDI_2062 or bfr:BF3447

3. 2-methylmaleate hydratase (rxn33387_c)
   Citraconate + H2O ⇌ D-erythro-3-Methylmalate  (cytosol)
   Genes: pdi:BDI_2062 or bfr:BF3447

4. (2R,3S)-3-methylmalate:NAD+ oxidoreductase (rxn32091_c), EC 1.1.1.85
   D-erythro-3-Methylmalate + NAD → NADH + CO2 + 2-Oxobutyrate  (cytosol)
   Genes: ppn:Palpr_0058

5. Acetolactate Synthase (rxn27667_c), EC 2.2.1.6
   Pyruvate + H+ + 2-Oxobutyrate ⇌ CO2 + 2-Aceto-2-hydroxybutanoate  (cytosol)
   Genes: pdi:BDI_2071 or pdi:BDI_2072

6. (S)-2-Aceto-2-hydroxybutanoate:NADP+ oxidoreductase (isomerizing) (rxn32798_c), EC 1.1.1.86, 5.4.99.3
   2-Aceto-2-hydroxybutanoate ⇌ (R)-3-Hydroxy-3-methyl-2-oxopentanoate  (cytosol)
   Genes: pet:PEIBARAKI_4475

7. (R)-2,3-Dihydroxy-3-methylpentanoate:NADP+ oxidoreductase (rxn31982_c), EC 1.1.1.86
   2,3-Dihydroxy-3-methylvalerate + NADP ⇌ NADPH + H+ + (R)-3-Hydroxy-3-methyl-2-oxopentanoate  (cytosol)
   Genes: pet:PEIBARAKI_4475

8. (R)-2,3-Dihydroxy-3-methylbutanoate:NADP+ oxidoreductase (rxn31783_c), EC 1.1.1.86
   NADP + 2,3-Dihydroxy-isovalerate ⇌ NADPH + H+ + 2-Oxo-3-hydroxyisovalerate  (cytosol)
   Genes: pet:PEIBARAKI_4475

9. (S)-2-Acetolactate methylmutase (rxn32500_c), EC 1.1.1.86, 5.4.99.3
   (2S)-2-hydroxy-2-methyl-3-oxobutanoate ⇌ 2-Oxo-3-hydroxyisovalerate  (cytosol)
   Genes: pet:PEIBARAKI_4475

10. (2R,3S)-3-isopropylmalate:NAD+ oxidoreductase (rxn37956_c), EC 1.1.1.85
   3-Isopropylmalate + NAD ⇌ 2-isopropyl-3-oxosuccinate + NADH + H+  (cytosol)
   Genes: ppn:Palpr_0058

11. (S)-2-acetolactate pyruvate-lyase (carboxylating) (rxn30334_c), EC 2.2.1.6, 4.1.3.18
   2 Pyruvate + H+ → CO2 + (2S)-2-hydroxy-2-methyl-3-oxobutanoate  (cytosol)
   Genes: pdi:BDI_2071 or pdi:BDI_2072

12. (R)-2,3-Dihydroxy-3-methylbutanoate:NADP+ oxidoreductase (isomerizing) (rxn35351_c), EC 1.1.1.86
   (2S)-2-hydroxy-2-methyl-3-oxobutanoate + NADPH + H+ ⇌ (2R)-2,3-dihydroxy-3-methylbutanoate + NADP  (cytosol)
   Genes: pet:PEIBARAKI_4475

13. (R)-2,3-Dihydroxy-3-methylbutanoate hydro-lyase (rxn35527_c), EC 4.2.1.9
   (2R)-2,3-dihydroxy-3-methylbutanoate → H2O + 3-Methyl-2-oxobutanoate  (cytosol)
   Genes: parc:CI960_03975 or parc:CI960_16790

14. 2-Isopropylmalate Synthase (rxn30151_c), EC 2.3.3.13, 4.1.3.12
   3-Methyl-2-oxobutanoate + H2O + Acetyl-CoA → 2-Isopropylmalate + CoA + H+  (cytosol)
   Genes: parc:CI960_16755 or acel:acsn021_37080 or rim:ROI_02210 or cdy:F3K33_10860

15. Isopropylmalate Isomerase (rxn27543_c), EC 4.2.1.33
   2-Isopropylmalate ⇌ H2O + 2-Isopropylmaleate  (cytosol)
   Genes: pdi:BDI_2062 or bfr:BF3447

16. Isopropylmalate Isomerase (rxn33015_c), EC 4.2.1.33
   3-Isopropylmalate ⇌ 2-Isopropylmaleate + H2O  (cytosol)
   Genes: pdi:BDI_2062 or bfr:BF3447

17. Dihydroxy-Acid Dehydratase (rxn27818_c), EC 4.2.1.9
   2,3-Dihydroxy-3-methylvalerate → H2O + 3MOP  (cytosol)
   Genes: parc:CI960_03975 or parc:CI960_16790